Organism: Bodo saltans. Proteins placed by automatic annotation (unreviewed entries).

Other members. Genes: BSAL_38775 (A0A0S4JMD7)

Pathway: glycerol degradation via glycerol kinase pathway (polyol metabolism) in Bodo saltans.
